Organism: Afipia massiliensis. Proteins placed by automatic annotation (unreviewed entries).

Member: L-erythrulose-1-phosphate isomerase (EC 5.3.1.33). Genes: tpiA (YH63_019375, A0A4U6BW43)
  L-erythrulose 1-phosphate = D-erythrulose 4-phosphate [RHEA:49588]

Pathway: erythritol degradation (carbohydrate metabolism) in Afipia massiliensis.
